# Mismatch repair - Chryseobacterium carnipullorum
KEGG pathway ccau03430
Organism: Chryseobacterium carnipullorum (Prokaryotes > Bacteria > Bacteroidota > Chryseobacterium)
Genes are placed on KEGG's reference pathway by orthology. The organism may not use every step.
Class: Genetic Information Processing > Replication and repair

[Genes]
  ligA (EG346_00295): NAD-dependent DNA ligase LigA [K01972; EC 6.5.1.2]
  EG346_23535: DNA polymerase III subunit alpha [K02337; EC 2.7.7.7]
  dnaN (EG346_16295): DNA polymerase III subunit beta [K02338; EC 2.7.7.7]
  holA (EG346_22060): DNA polymerase III subunit delta [K02340; EC 2.7.7.7]
  EG346_13810: DNA polymerase III subunit delta' [K02341; EC 2.7.7.7]
  EG346_07430: 3'-5' exonuclease [K02342; EC 2.7.7.7]
  EG346_11290: 3'-5' exonuclease [K02342; EC 2.7.7.7]
  EG346_18105: DNA polymerase III subunit epsilon [K02342; EC 2.7.7.7]
  dnaX (EG346_21010): DNA polymerase III subunit gamma/tau [K02343; EC 2.7.7.7]
  EG346_02025: single-stranded DNA-binding protein [K03111]
  ssb (EG346_13075): single-stranded DNA-binding protein [K03111]
  ssb (EG346_17950): single-stranded DNA-binding protein [K03111]
  EG346_21950: single-stranded DNA-binding protein [K03111]
  ssb (EG346_24800): single-stranded DNA-binding protein [K03111]
  mutS (EG346_06150): DNA mismatch repair protein MutS [K03555]
  mutL (EG346_06845): DNA mismatch repair endonuclease MutL [K03572]
  EG346_00825: ATP-dependent DNA helicase [K03657; EC 5.6.2.4]
  EG346_15825: DNA adenine methylase [K06223; EC 2.1.1.72]
  EG346_13490: DNA mismatch repair protein MutS [K07456]
  recJ (EG346_03625): single-stranded-DNA-specific exonuclease RecJ [K07462; EC 3.1.-.-]
